# RNA degradation - Treponema rectale
KEGG pathway trc03018
Organism: Treponema rectale (Prokaryotes > Bacteria > Spirochaetota > Treponema)
The steps and any description are KEGG's general ones. This genome's genes are matched to them by orthology.
Class: Genetic Information Processing > Folding, sorting and degradation

Genes
  DYE49_06525: ATP-dependent helicase [K03732; EC 5.6.2.7]
  DYE49_06245: phosphopyruvate hydratase [K01689; EC 4.2.1.11]
  rho (DYE49_06545): transcription termination factor Rho [K03628]
  DYE49_03160: ribonuclease J [K12574; EC 3.1.-.-]
  DYE49_10870: ATP-dependent 6-phosphofructokinase [K00850; EC 2.7.1.11]
  DYE49_02130: molecular chaperone DnaK [K04043]
  DYE49_08995: molecular chaperone DnaK [K04043]
  groL (DYE49_10910): chaperonin GroEL [K04077; EC 5.6.1.7]
  pcnB (DYE49_05500): polynucleotide adenylyltransferase PcnB [K00970; EC 2.7.7.19]
